Organism: Magnetovibrio blakemorei. Proteins placed by automatic annotation (unreviewed entries).

Sub-pathway: dUMP from dCTP (dUTP route)
Step 2 of 2: dUTP diphosphatase (EC 3.6.1.23). Genes: dut (BEN30_17460, A0A1E5Q2R9)
  dUTP + H2O = dUMP + diphosphate + H(+) [RHEA:10248]

Pathway: dUMP biosynthesis (pyrimidine metabolism) in Magnetovibrio blakemorei.
